# Streptomycin biosynthesis - Pseudochrobactrum sp. XF203
KEGG pathway psxf00521
Organism: Pseudochrobactrum sp. XF203 (Prokaryotes > Bacteria > Alphaproteobacteria > Pseudochrobactrum)
Projected from a reference pathway through KEGG orthologs, so not all of it need apply to this organism.
Class: Metabolism > Biosynthesis of other secondary metabolites

dTDP-L-Rha biosynthesis, Glc-1P => dTDP-L-Rha (module M00793, complete in this genome)
(1) D-Glucose 1-phosphate => dTDP-glucose. dTTP + D-Glucose 1-phosphate <=> Diphosphate + dTDP-glucose (R02328, EC 2.7.7.24). Catalysed by glucose-1-phosphate thymidylyltransferase: rfbA (LDL70_07620).
(2) dTDP-glucose => dTDP-4-oxo-6-deoxy-D-glucose. dTDP-glucose <=> dTDP-4-oxo-6-deoxy-D-glucose + H2O (R06513, EC 4.2.1.46). Catalysed by dTDP-glucose 4,6-dehydratase: rfbB (LDL70_07630).
(3) dTDP-4-oxo-6-deoxy-D-glucose <=> dTDP-4-dehydro-beta-L-rhamnose (R06514, EC 5.1.3.13). Catalysed by dTDP-4-dehydrorhamnose 3,5-epimerase: rfbC (LDL70_07625).
(4) dTDP-4-dehydro-beta-L-rhamnose => dTDP-L-rhamnose. dTDP-L-rhamnose + NADP+ <=> dTDP-4-dehydro-beta-L-rhamnose + NADPH + H+ (R02777, EC 1.1.1.133). Catalysed by dTDP-4-dehydrorhamnose reductase: rfbD (LDL70_07635).

Further reactions
  D-Glucose 1-phosphate <=> D-Glucose 6-phosphate (R08639, EC 5.4.2.2). Catalysed by phosphoglucomutase: LDL70_00255; phosphomannomutase / phosphoglucomutase: LDL70_00890.
  1D-myo-Inositol 3-phosphate => myo-Inositol. 1D-myo-Inositol 3-phosphate + H2O <=> myo-Inositol + Orthophosphate (R01187, EC 3.1.3.25). Catalysed by myo-inositol-1(or 4)-monophosphatase: LDL70_03210, LDL70_13225.
  D-Glucose => D-Glucose 6-phosphate. ATP + D-Glucose <=> ADP + D-Glucose 6-phosphate (R00299, EC 2.7.1.2). Catalysed by glucokinase: LDL70_12070.

Modules complete in this genome
  dTDP-L-Rha biosynthesis, Glc-1P => dTDP-L-Rha (M00793)
